Pathway: Vitamin B6 metabolism - Citrifermentans bemidjiense
KEGG pathway gbm00750
Organism: Citrifermentans bemidjiense (Prokaryotes > Bacteria > Thermodesulfobacteriota > Citrifermentans)
Projected from a reference pathway through KEGG orthologs, so not all of it need apply to this organism.
Class: Metabolism > Metabolism of cofactors and vitamins

## Pyridoxal phosphate biosynthesis, erythrose-4P => pyridoxal-P (module M00124, partly present)
1. D-Erythrose 4-phosphate <=> 4-Phospho-D-erythronate. Reaction R01825. No gene is listed for this step.
2. 4-Phospho-D-erythronate <=> 2-Oxo-3-hydroxy-4-phosphobutanoate. Reaction R04210. No gene is listed for this step.
3. 2-Oxo-3-hydroxy-4-phosphobutanoate <=> O-Phospho-4-hydroxy-L-threonine. Reaction R05085. No gene is listed for this step.
4. O-Phospho-4-hydroxy-L-threonine => 2-Amino-3-oxo-4-phosphonooxybutyrate. O-Phospho-4-hydroxy-L-threonine + NAD+ <=> 2-Amino-3-oxo-4-phosphonooxybutyrate + NADH + H+ (R05681, EC 1.1.1.262). Catalysed by 4-hydroxythreonine-4-phosphate dehydrogenase: pdxA (Gbem_0078).
5. 2-Amino-3-oxo-4-phosphonooxybutyrate => 3-Amino-2-oxopropyl phosphate. 2-Amino-3-oxo-4-phosphonooxybutyrate <=> 3-Amino-2-oxopropyl phosphate + CO2 (R07406, EC 1.1.1.262). Catalysed by 4-hydroxythreonine-4-phosphate dehydrogenase: pdxA.
6. 3-Amino-2-oxopropyl phosphate => Pyridoxine phosphate. 3-Amino-2-oxopropyl phosphate + 1-Deoxy-D-xylulose 5-phosphate <=> Pyridoxine phosphate + Orthophosphate + 2 H2O (R05838, EC 2.6.99.2). Catalysed by pyridoxine 5-phosphate synthase: pdxJ (Gbem_2634).
7. Pyridoxine phosphate => Pyridoxal phosphate. Pyridoxine phosphate + Oxygen <=> Hydrogen peroxide + Pyridoxal phosphate (R00278, EC 1.4.3.5). Catalysed by pyridoxamine 5'-phosphate oxidase: Gbem_3237.

## Further reactions
  O-Phospho-4-hydroxy-L-threonine => 4-Hydroxy-L-threonine. O-Phospho-4-hydroxy-L-threonine + H2O <=> 4-Hydroxy-L-threonine + Orthophosphate (R05086, EC 4.2.3.1). Catalysed by threonine synthase: thrC (Gbem_1298).
  Pyridoxine <=> Pyridoxal. Pyridoxine + Oxygen <=> Pyridoxal + Hydrogen peroxide (R01711, EC 1.4.3.5). Catalysed by pyridoxamine 5'-phosphate oxidase: Gbem_3237.
  Pyridoxamine phosphate => Pyridoxal phosphate. Pyridoxamine phosphate + H2O + Oxygen <=> Pyridoxal phosphate + Ammonia + Hydrogen peroxide (R00277, EC 1.4.3.5). Catalysed by pyridoxamine 5'-phosphate oxidase: Gbem_3237.
  Pyridoxamine <=> Pyridoxal. Pyridoxamine + H2O + Oxygen <=> Pyridoxal + Ammonia + Hydrogen peroxide (R01710, EC 1.4.3.5). Catalysed by pyridoxamine 5'-phosphate oxidase: Gbem_3237.
